Multi-process regulation > circadian clock system > evening element regulation > Evening Complex (EC) > component ELF4
Cenchrus purpureus, MapMan bin assignment (PLAZA 5.0)

Identifier: 27.1.6.3.3
Parent bin: Multi-process regulation > circadian clock system > evening element regulation > Evening Complex (EC)

Genes assigned to this bin (6):
- GWHGAORA001064
- GWHGAORA008221
- GWHGAORA000969
- GWHGAORA056301
- GWHGAORA043338
- GWHGAORA027877
